EMBL GEMs bacterium A52C2: Histidine metabolism
Organism: bacterium A52C2
16 reactions and 18 genes.
The model file names no subsystems; reactions are grouped by the subsystem or pathway that their identifiers have in BiGG, VMH, KEGG or MetaCyc, so a group may be only a fragment of its pathway.

1. Allantoate amidinohydrolase  reversible (ALLTAHr), EC 3.5.3.4
   Allantoate + H2O ⇌ (-)-Ureidoglycolate + Urea  (cytosol)
   Genes: WP_092495670.1

2. Phosphoribosylpyrophosphate synthetase (PRPPS), EC 2.7.6.1
   ATP + Alpha-D-Ribose 5-phosphate ⇌ AMP + H+ + 5-Phospho-alpha-D-ribose 1-diphosphate  (cytosol)
   Genes: WP_092494980.1

3. ATP phosphoribosyltransferase (ATPPRT), EC 2.4.2.17
   ATP + 5-Phospho-alpha-D-ribose 1-diphosphate → Diphosphate + 1-(5-Phosphoribosyl)-ATP  (cytosol)
   Genes: WP_092494698.1

4. Phosphoribosyl-ATP pyrophosphatase (PRATPP), EC 3.6.1.31
   H2O + 1-(5-Phosphoribosyl)-ATP → H+ + Diphosphate + 1-(5-Phosphoribosyl)-AMP  (cytosol)
   Genes: WP_092495554.1 or WP_092496242.1

5. Phosphoribosyl-AMP cyclohydrolase (PRAMPC), EC 3.5.4.19
   H2O + 1-(5-Phosphoribosyl)-AMP → 1-(5-Phosphoribosyl)-5-[(5-phosphoribosylamino)methylideneamino]imidazole-4-carboxamide  (cytosol)
   Genes: WP_092495554.1 or WP_092496242.1

6. 1-(5-phosphoribosyl)-5-[(5-phosphoribosylamino)methylideneamino)imidazole-4-carboxamide isomerase (PRMICI), EC 5.3.1.16
   1-(5-Phosphoribosyl)-5-[(5-phosphoribosylamino)methylideneamino]imidazole-4-carboxamide ⇌ 5-[(5-phospho-1-deoxyribulos-1-ylamino)methylideneamino]-1-(5-phosphoribosyl)imidazole-4-carboxamide  (cytosol)
   Genes: WP_092496365.1

7. Imidazole-glycerol-3-phosphate synthase (IG3PS), EC 4.1.3.-
   L-Glutamine + 5-[(5-phospho-1-deoxyribulos-1-ylamino)methylideneamino]-1-(5-phosphoribosyl)imidazole-4-carboxamide → 5-Amino-1-(5-Phospho-D-ribosyl)imidazole-4-carboxamide + D-erythro-1-(Imidazol-4-yl)glycerol 3-phosphate + L-Glutamate + H+  (cytosol)
   Genes: WP_092496243.1 and WP_092496244.1

8. Imidazoleglycerol-phosphate dehydratase (IGPDH), EC 4.2.1.19
   D-erythro-1-(Imidazol-4-yl)glycerol 3-phosphate → H2O + 3-(Imidazol-4-yl)-2-oxopropyl phosphate  (cytosol)
   Genes: WP_092496246.1

9. Histidinol-phosphate transaminase (HSTPT), EC 2.6.1.9
   L-Glutamate + 3-(Imidazol-4-yl)-2-oxopropyl phosphate → 2-Oxoglutarate + L-Histidinol phosphate  (cytosol)
   Genes: WP_092496508.1

10. Histidinol-phosphatase (HISTP), EC 3.1.3.15
   H2O + L-Histidinol phosphate → L-Histidinol + Phosphate  (cytosol)
   Genes: WP_092494585.1

11. Histidinol dehydrogenase (HISTD), EC 1.1.1.23
   H2O + L-Histidinol + 2 NAD+ → 3 H+ + L-Histidine + 2 NADH  (cytosol)
   Genes: WP_092495119.1 or WP_092496740.1

12. Histidase r (HISDr), EC 4.3.1.3
   L-Histidine → Ammonium + Urocanate  (cytosol)
   Genes: WP_092495120.1

13. Urocanase (URCN), EC 4.2.1.49
   H2O + Urocanate → 4-Imidazolone-5-propanoate  (cytosol)
   Genes: WP_092494655.1

14. Imidazolonepropionase (IZPN), EC 3.5.2.7
   H2O + 4-Imidazolone-5-propanoate → H+ + N-Formimidoyl-L-glutamate  (cytosol)
   Genes: WP_092494657.1

15. FORGLUIH, EC 3.5.3.13
   2 H+ + H2O + N-Formimidoyl-L-glutamate → Ammonia + N-Formyl-L-glutamate  (cytosol)
   Genes: WP_092494659.1

16. N-Formyl-L-glutamate amidohydrolase (NFORGLUAH), EC 3.5.1.68
   H2O + N-Formyl-L-glutamate → Formate + L-Glutamate + 2 H+  (cytosol)
   Genes: WP_092494656.1